Caffeine metabolism - Python bivittatus (Burmese python)
KEGG pathway pbi00232
Organism: Python bivittatus (Burmese python) (Eukaryotes > Animals > Reptiles > Squamata)
Genes are placed on KEGG's reference pathway by orthology. The organism may not use every step.
Class: Metabolism > Biosynthesis of other secondary metabolites

[Reactions]
- 1-Methylxanthine => 1-Methyluric acid. 1-Methylxanthine + H2O + Oxygen <=> 1-Methyluric acid + Hydrogen peroxide (R07942, EC 1.17.3.2). Catalysed by xanthine dehydrogenase/oxidase: XDH (103056546).
- 1,3,7-Trimethyluric acid => 3,6,8-Trimethylallantoin. 1,3,7-Trimethyluric acid + Oxygen + 2 H2O <=> 3,6,8-Trimethylallantoin + CO2 + Hydrogen peroxide (R07981, EC 1.7.3.3). Catalysed by urate oxidase: 103058911.
- 1,7-Dimethylxanthine <=> 5-Acetylamino-6-formylamino-3-methyluracil (R07940, EC 2.3.1.5). Catalysed by arylamine N-acetyltransferase: 103059580.
- 1,7-Dimethylxanthine => 1,7-Dimethyluric acid. 1,7-Dimethylxanthine + Oxygen + H2O <=> 1,7-Dimethyluric acid + Hydrogen peroxide (R07977, EC 1.17.3.2). Catalysed by xanthine dehydrogenase/oxidase: XDH.
- Theobromine => 3,7-Dimethyluric acid. Theobromine + H2O + Oxygen <=> 3,7-Dimethyluric acid + Hydrogen peroxide (R07978, EC 1.17.3.2). Catalysed by xanthine dehydrogenase/oxidase: XDH.
- 7-Methylxanthine => 7-Methyluric acid. 7-Methylxanthine + Oxygen + H2O <=> 7-Methyluric acid + Hydrogen peroxide (R07979, EC 1.17.3.2). Catalysed by xanthine dehydrogenase/oxidase: XDH.

[Compounds on the reference map, across all species]
Glyoxylate; Xanthine; Xanthosine; Theophylline; Theobromine; Caffeine; 1,7-Dimethylxanthine; 7-Methylxanthosine; 7-Methylxanthine; 7-Methyluric acid; 1,7-Dimethyluric acid; 3-Methylxanthine; 1-Methylxanthine; 1-Methyluric acid; 3,7-Dimethyluric acid; 1,3,7-Trimethyluric acid; 3,6,8-Trimethylallantoin; N-Methylurea; N,N'-Dimethylurea; 5-Acetylamino-6-formylamino-3-methyluracil; 5-Acetylamino-6-amino-3-methyluracil; 1,3,7-Trimethyl-5-hydroxyisourate

[Related pathways]
- Purine metabolism; Glyoxylate and dicarboxylate metabolism
